Nicotinate and nicotinamide metabolism in Erysipelatoclostridium sp1 (metagenomic species pangenome msp_0188)
Subsystem of Gut microbiome atlas model msp_0188, a genome-scale metabolic model of Erysipelatoclostridium sp1 (metagenomic species pangenome msp_0188). It holds 16 reactions.
The model file names no subsystems; reactions are grouped by the subsystem or pathway that their identifiers have in BiGG, VMH, KEGG or MetaCyc, so a group may be only a fragment of its pathway.

reaction | equation | compartment | EC | gene rule | PMID
rxn00076: NAD+ phosphohydrolase | H2O + NAD -> AMP + Nicotinamide ribonucleotide | cytosol | 3.6.1.22, 3.6.1.9 | - | -
rxn00105: ATP:nicotinamide-nucleotide adenylyltransferase | ATP + Nicotinamide ribonucleotide <-> NAD + PPi | cytosol | 2.7.7.1, 2.7.7.18 | - | -
rxn01669: Nicotinamide-D-ribonucleotide amidohydrolase | H2O + Nicotinamide ribonucleotide -> NH3 + Nicotinate ribonucleotide | cytosol | 3.5.1.42 | - | -
rxn01265: Nicotinate D-ribonucleotide:pyrophosphate phosphoribosyltransferase | PPi + Nicotinate ribonucleotide <-> H+ + PRPP + Niacin | cytosol | 2.4.2.11 | - | -
rxn02402: Nicotinate-nucleotide:pyrophosphate phosphoribosyltransferase | CO2 + PPi + Nicotinate ribonucleotide <-> 2 H+ + PRPP + Quinolinate | cytosol | 2.4.2.19 | - | -
rxn01647: Nicotinate D-ribonucleoside:orthophosphate ribosyltransferase | Phosphate + Nicotinate D-ribonucleoside <-> Niacin + Ribose 1-phosphate | cytosol | 2.4.2.1 | - | -
rxn01646: N-Ribosylnicotinamide:orthophosphate ribosyltransferase | Phosphate + N-Ribosylnicotinamide <-> Nicotinamide + Ribose 1-phosphate | cytosol | 2.4.2.1 | - | -
rxn00938: Nicotinamide amidohydrolase | H2O + Nicotinamide -> NH3 + Niacin | cytosol | 3.5.1.19 | - | -
rxn02155: ATP:nicotinamide-nucleotide adenylyltransferase | ATP + Nicotinate ribonucleotide <-> PPi + Deamido-NAD | cytosol | 2.7.7.1, 2.7.7.18 | - | -
rxn00190: Deamido-NAD+:L-glutamine amido-ligase (AMP-forming) | H2O + ATP + L-Glutamine + Deamido-NAD -> NAD + PPi + AMP + L-Glutamate | cytosol | 6.3.5.1 | - | -
rxn02154: Deamino-NAD+ nucleotidohydrolase | H2O + Deamido-NAD -> AMP + Nicotinate ribonucleotide | cytosol | 3.6.1.9, 3.6.1.22 | - | -
rxn02400: Nicotinate D-ribonucleotide phosphohydrolase | H2O + Nicotinate ribonucleotide -> Phosphate + H+ + Nicotinate D-ribonucleoside | cytosol | 3.1.3.5 | - | -
rxn01670: Nicotinamide ribonucleotide phosphohydrolase | H2O + Nicotinamide ribonucleotide -> Phosphate + H+ + N-Ribosylnicotinamide | cytosol | 3.1.3.5 | - | -
rxn00077: ATP:NAD+ 2'-phosphotransferase | ATP + NAD -> NADP + ADP | cytosol | 2.7.1.23 | - | -
rxn00338: L-aspartate oxidase | O2 + L-Aspartate -> H2O2 + H+ + Iminoaspartate | cytosol | 1.4.3.16 | - | -
rxn02988: quinolinate synthase | Glycerone-phosphate + Iminoaspartate -> 2 H2O + Phosphate + H+ + Quinolinate | cytosol | 2.5.1.72 | - | -